Organism: Brassica rapa FPsc
Source: Brapa_FPscCyc table of 20180702 (computationally predicted pathway/genome database)

Reaction steps:
1. a 1-phosphatidyl-1D-myo-inositol 4,5-bisphosphate + H2O => a 1,2-diacyl-sn-glycerol + D-myo-inositol (1,4,5)-trisphosphate + H+ (EC 3.1.4.11)
   enzyme: phosphatidylinositol 4,5-bisphosphate lipase C, encoded by Brara.A03537, Brara.B01139, Brara.B01141, Brara.B01142, Brara.C01119, Brara.C02056, Brara.D00708, Brara.D02432, Brara.E00571, Brara.E01380, Brara.E03153, Brara.F00914, Brara.F03910, Brara.H01169, Brara.H01170, Brara.H01848, Brara.I03836, Brara.J01254, Brara.J01255, Brara.J01256
2. a phosphatidylcholine + H2O => phosphocholine + a 1,2-diacyl-sn-glycerol + H+ (EC 3.1.4.3)
   enzyme: phosphatidylcholine phosphohydrolase, encoded by Brara.A03823, Brara.D01602
3. a phosphatidylcholine + H2O => a 1-lysophosphatidylcholine + a fatty acid + H+ (EC 3.1.1.32)
   enzyme: 1-lysophosphatidylcholine acylhydrolase, encoded by Brara.A00968, Brara.A01073, Brara.A01852, Brara.C01588, Brara.C01622, Brara.C04527, Brara.D01824, Brara.D02592, Brara.E00317, Brara.E00462, Brara.E01200, Brara.E01254, Brara.E03520, Brara.F00254, Brara.G00738, Brara.H00959, Brara.H02214, Brara.H02967, Brara.I01486, Brara.I02818, Brara.I03237, Brara.I05185, Brara.J00399, Brara.J00424, Brara.J00468, Brara.K01780
4. a phosphatidylcholine + H2O => a 2-lysophosphatidylcholine + a fatty acid + H+ (EC 3.1.1.4)
   enzyme: phosphatidylcholine 2-acylhydrolase, encoded by Brara.A00169, Brara.A00170, Brara.A00171, Brara.A00761, Brara.A00784, Brara.A00815, Brara.C02006, Brara.C02495, Brara.D00021, Brara.E00640, Brara.E01487, Brara.G00078, Brara.G01651, Brara.G02024, Brara.H01441, Brara.I01132, Brara.I03760, Brara.I04375, Brara.K01280, Brara.K01281
5. a phosphatidylcholine + H2O => a phosphatidate + choline + H+ (EC 3.1.4.4)
   enzyme: phosphatidylcholine cholineesterase, encoded by Brara.A00265, Brara.A03108, Brara.A03706, Brara.B01363, Brara.B02565, Brara.B03637, Brara.C02685, Brara.C02686, Brara.E01570, Brara.E02485, Brara.E02563, Brara.F00048, Brara.F02712, Brara.F02736, Brara.H00167, Brara.H00530, Brara.H01627, Brara.I02293, Brara.J00012, Brara.K01343

Genes (88): Brara.A03537, Brara.B01139, Brara.B01141, Brara.B01142, Brara.C01119, Brara.C02056, Brara.D00708, Brara.D02432, Brara.E00571, Brara.E01380, Brara.E03153, Brara.F00914, Brara.F03910, Brara.H01169, Brara.H01170, Brara.H01848, Brara.I03836, Brara.J01254, Brara.J01255, Brara.J01256, Brara.A03823, Brara.D01602, Brara.A00968, Brara.A01073, Brara.A01852, Brara.C01588, Brara.C01622, Brara.C04527, Brara.D01824, Brara.D02592, Brara.E00317, Brara.E00462, Brara.E01200, Brara.E01254, Brara.E03520, Brara.F00254, Brara.G00738, Brara.H00959, Brara.H02214, Brara.H02967, Brara.I01486, Brara.I02818, Brara.I03237, Brara.I05185, Brara.J00399, Brara.J00424, Brara.J00468, Brara.K01780, Brara.A00169, Brara.A00170, Brara.A00171, Brara.A00761, Brara.A00784, Brara.A00815, Brara.C02006, Brara.C02495, Brara.D00021, Brara.E00640, Brara.E01487, Brara.G00078, Brara.G01651, Brara.G02024, Brara.H01441, Brara.I01132, Brara.I03760, Brara.I04375, Brara.K01280, Brara.K01281, Brara.A00265, Brara.A03108, Brara.A03706, Brara.B01363, Brara.B02565, Brara.B03637, Brara.C02685, Brara.C02686, Brara.E01570, Brara.E02485, Brara.E02563, Brara.F00048, Brara.F02712, Brara.F02736, Brara.H00167, Brara.H00530, Brara.H01627, Brara.I02293, Brara.J00012, Brara.K01343

This is the pathway phospholipases

Identifier: LIPASYN-PWY
Synonyms: phospholipase pathway
Pathway class: Fatty Acid and Lipid Degradation; Metabolic Clusters
Evidence in the reference record: computational

Summary (from the reference record of this pathway):
Phospholipases hydrolyze phospholipids, and are ubiquitous in all organisms. In plants, at least four types of phospholipases have been reported including phospholipase A1 (PLA1), phospholipase A2 (PLA2), phospholipase C (PLC), and phospholipase D (PLD). PLAs are directly implicated in the removal of unusual fatty acids from phospholipids for their integration into triacylglycerol. PLAs are also involved in plant signal transduction, such as responding to auxin stimulation of growth, pathogen and elicitor (reviewed in[PMID 15130548]). PLCs hydrolyze phosphotidylinositol 4,5-bisphosphate (PIP2) to inositol 1,4,5-triphosphate and diacylglycerol, and are thus important in secondary messenger pathways[PMID 11377433]. Broad physiological activities have been postulated for PLDs, including plant responses to abscisic acid, ethylene, wounding, pathogen elicitation, seed germination, water loss, and nodulation[PMID 11706190]. PLA1 and PLA2 specifically hydrolyze the sn-1 and sn-2 acyl ester bond of phospholipids, respectively. In addition to PLA, phospholipase B (PLB) sequentially removes both sn-1 and sn-2 acyl groups of phospholipids.
